Phospholipid metabolism in Candidatus Nesciobacter abundans

Class: Lipid metabolism. Proteins placed by automatic annotation (unreviewed entries).

Member: phosphate acyltransferase (EC 2.3.1.274). Genes: plsX (FZC36_01885, A0A5C0UK01)
  a fatty acyl-[ACP] + phosphate = an acyl phosphate + holo-[ACP] [RHEA:42292]
